Cysteine and methionine metabolism - Bacillus arachidis
KEGG pathway bard00270
Organism: Bacillus arachidis (Prokaryotes > Bacteria > Bacilli > Bacillus)
Derived from the reference map by orthology, which does not show that the pathway is active here.
Class: Metabolism > Amino acid metabolism

Cysteine and methionine are sulfur-containing amino acids. Cysteine is synthesized from serine through different pathways in different organism groups. In bacteria and plants, cysteine is converted from serine (via acetylserine) by transfer of hydrogen sulfide. In animals, methionine-derived homocysteine is used as sulfur source and its condensation product with serine (cystathionine) is converted to cysteine. Cysteine is metabolized to pyruvate in multiple routes. Methionine is an essential amino acid, which animals cannot synthesize. In bacteria and plants, methionine is synthesized from aspartate. S-Adenosylmethionine (SAM), synthesized from methionine and ATP, is a methyl group donor in many important transfer reactions including DNA methylation for regulation of gene expression. SAM may also be used to regenerate methionine in the methionine salvage pathway.

[Methionine salvage pathway (module M00034, complete in this genome)]
Step 1: L-Methionine => S-Adenosyl-L-methionine. Orthophosphate + Diphosphate + S-Adenosyl-L-methionine <=> ATP + L-Methionine + H2O (R00177, EC 2.5.1.6). Catalysed by S-adenosylmethionine synthetase: metK (QRY57_23480).
Step 2: S-Adenosyl-L-methionine => S-Adenosylmethioninamine. S-Adenosyl-L-methionine + H+ <=> S-Adenosylmethioninamine + CO2 (R00178, EC 4.1.1.50). Catalysed by S-adenosylmethionine decarboxylase: speD (QRY57_13810), speH1 (QRY57_22525).
Step 3: S-Adenosylmethioninamine => 5'-Methylthioadenosine. S-Adenosylmethioninamine + Putrescine <=> 5'-Methylthioadenosine + Spermidine (R01920, EC 2.5.1.16). Catalysed by spermidine synthase: speE (QRY57_26365).
Step 4: 5'-Methylthioadenosine => 5-Methylthio-D-ribose. 5'-Methylthioadenosine + H2O <=> Adenine + 5-Methylthio-D-ribose (R01401, EC 3.2.2.9). Catalysed by adenosylhomocysteine nucleosidase: mtnN (QRY57_13495), mtnN (QRY57_21575).
Step 5: 5-Methylthio-D-ribose => S-Methyl-5-thio-D-ribose 1-phosphate. ATP + 5-Methylthio-D-ribose <=> ADP + S-Methyl-5-thio-D-ribose 1-phosphate (R04143, EC 2.7.1.100). Catalysed by 5-methylthioribose kinase: mtnK (QRY57_19950).
  Alternative to steps 4-5: 5'-Methylthioadenosine => S-Methyl-5-thio-D-ribose 1-phosphate. 5'-Methylthioadenosine + Orthophosphate <=> Adenine + S-Methyl-5-thio-D-ribose 1-phosphate (R01402, EC 2.4.2.28). Catalysed by purine-nucleoside/S-methyl-5'-thioadenosine phosphorylase / adenosine deaminase: pgeF (QRY57_19280).
Step 6: S-Methyl-5-thio-D-ribose 1-phosphate <=> S-Methyl-5-thio-D-ribulose 1-phosphate (R04420, EC 5.3.1.23). Catalysed by methylthioribose-1-phosphate isomerase: mtnA (QRY57_19945).
Step 7: S-Methyl-5-thio-D-ribulose 1-phosphate => 2,3-Diketo-5-methylthiopentyl-1-phosphate. S-Methyl-5-thio-D-ribulose 1-phosphate <=> 2,3-Diketo-5-methylthiopentyl-1-phosphate + H2O (R07392, EC 4.2.1.109). Catalysed by methylthioribulose-1-phosphate dehydratase: QRY57_19975, QRY57_08395.
Step 8: 2,3-Diketo-5-methylthiopentyl-1-phosphate <=> 2-Hydroxy-3-keto-5-methylthiopentenyl-1-phosphate (R07393, EC 5.3.2.5). Catalysed by 2,3-diketo-5-methylthiopentyl-1-phosphate enolase: mtnW (QRY57_19965).
Step 9: 2-Hydroxy-3-keto-5-methylthiopentenyl-1-phosphate => 1,2-Dihydroxy-5-(methylthio)pent-1-en-3-one. 2-Hydroxy-3-keto-5-methylthiopentenyl-1-phosphate + H2O <=> 1,2-Dihydroxy-5-(methylthio)pent-1-en-3-one + Orthophosphate (R07394, EC 3.1.3.87). Catalysed by 2-hydroxy-3-keto-5-methylthiopentenyl-1-phosphate phosphatase: QRY57_19970.
Step 10: 1,2-Dihydroxy-5-(methylthio)pent-1-en-3-one => 4-Methylthio-2-oxobutanoic acid. 1,2-Dihydroxy-5-(methylthio)pent-1-en-3-one + Oxygen <=> 4-Methylthio-2-oxobutanoic acid + Formate (R07364, EC 1.13.11.54). Catalysed by 1,2-dihydroxy-3-keto-5-methylthiopentene dioxygenase: QRY57_19980.
Step 11: 4-Methylthio-2-oxobutanoic acid <=> L-Methionine. L-Glutamine + 4-Methylthio-2-oxobutanoic acid <=> 2-Oxoglutaramate + L-Methionine (R12507, EC 2.6.1.117). Catalysed by L-glutamine---4-(methylsulfanyl)-2-oxobutanoate aminotransferase: QRY57_19960.

[Methionine biosynthesis, aspartate => homoserine => methionine (module M00017, complete in this genome)]
Step 1: L-Aspartate => 4-Phospho-L-aspartate. ATP + L-Aspartate <=> ADP + 4-Phospho-L-aspartate (R00480, EC 2.7.2.4). Catalysed by aspartate kinase: dapG (QRY57_18655), QRY57_10255.
Step 2: 4-Phospho-L-aspartate => L-Aspartate 4-semialdehyde. L-Aspartate 4-semialdehyde + Orthophosphate + NADP+ <=> 4-Phospho-L-aspartate + NADPH + H+ (R02291, EC 1.2.1.11). Catalysed by aspartate-semialdehyde dehydrogenase: asd (QRY57_18660).
Step 3: L-Aspartate 4-semialdehyde <=> L-Homoserine. L-Homoserine + NAD+ <=> L-Aspartate 4-semialdehyde + NADH + H+ (R01773, EC 1.1.1.3). Catalysed by homoserine dehydrogenase: QRY57_11115, QRY57_13980, QRY57_26535. Alternatively: L-Homoserine + NADP+ <=> L-Aspartate 4-semialdehyde + NADPH + H+ (R01775, EC 1.1.1.3). Catalysed by homoserine dehydrogenase: QRY57_11115, QRY57_13980, QRY57_26535.
Step 4: L-Homoserine <=> O-Succinyl-L-homoserine. Succinyl-CoA + L-Homoserine <=> CoA + O-Succinyl-L-homoserine (R01777, EC 2.3.1.46). Catalysed by homoserine O-acetyltransferase/O-succinyltransferase: QRY57_23285; homoserine O-succinyltransferase/O-acetyltransferase: metA (QRY57_26540).
Step 5: O-Succinyl-L-homoserine => L-Cystathionine. O-Succinyl-L-homoserine + L-Cysteine <=> L-Cystathionine + Succinate (R03260, EC 2.5.1.48). Catalysed by cystathionine gamma-synthase: QRY57_21030.
Step 6: From the product of step 3: L-Homoserine => O-Phospho-L-homoserine. ATP + L-Homoserine <=> ADP + O-Phospho-L-homoserine (R01771, EC 2.7.1.39). Catalysed by homoserine kinase: thrB (QRY57_11125).
Step 7: O-Phospho-L-homoserine => L-Cystathionine. Reaction R13363. No gene is listed for this step.
Step 8: L-Cystathionine => L-Homocysteine. L-Cystathionine + H2O <=> L-Homocysteine + Ammonia + Pyruvate (R01286, EC 4.4.1.13). Catalysed by cysteine-S-conjugate beta-lyase: metC (QRY57_21035); cysteine-S-conjugate beta-lyase: QRY57_24140.
Step 9: L-Homocysteine => L-Methionine. 5-Methyltetrahydrofolate + L-Homocysteine <=> Tetrahydrofolate + L-Methionine (R00946, EC 2.1.1.13). Catalysed by 5-methyltetrahydrofolate--homocysteine methyltransferase: metH (QRY57_21020); methionine synthase / methylenetetrahydrofolate reductase (NADH): QRY57_21025. Alternatively: 5-Methyltetrahydropteroyltri-L-glutamate + L-Homocysteine <=> Tetrahydropteroyltri-L-glutamate + L-Methionine (R04405, EC 2.1.1.14). Catalysed by 5-methyltetrahydropteroyltriglutamate--homocysteine methyltransferase: metE (QRY57_19795).

[Cysteine biosynthesis, methionine => cysteine (module M00609, complete in this genome)]
Step 1: L-Methionine => S-Adenosyl-L-methionine. Reaction R00177 (metK), as in step 1 of module M00034.
Step 2: S-Adenosyl-L-methionine <=> S-Adenosyl-L-homocysteine (R10404, EC 2.1.1.-). Catalysed by putative AdoMet-dependent methyltransferase: QRY57_21580.
Step 3: S-Adenosyl-L-homocysteine => S-Ribosyl-L-homocysteine. S-Adenosyl-L-homocysteine + H2O <=> S-Ribosyl-L-homocysteine + Adenine (R00194, EC 3.2.2.9). Catalysed by adenosylhomocysteine nucleosidase: mtnN.
Step 4: S-Ribosyl-L-homocysteine => L-Homocysteine. S-Ribosyl-L-homocysteine <=> (S)-4,5-Dihydroxypentane-2,3-dione + L-Homocysteine (R01291, EC 4.4.1.21). Catalysed by S-ribosylhomocysteine lyase: luxS (QRY57_23645).
Step 5: L-Homocysteine => L-Cystathionine. O-Acetyl-L-serine + L-Homocysteine <=> L-Cystathionine + Acetate (R10305, EC 2.5.1.134). Catalysed by cystathionine beta-synthase (O-acetyl-L-serine): QRY57_21570.
Step 6: L-Cystathionine <=> L-Cysteine. L-Cystathionine + H2O <=> L-Cysteine + Ammonia + 2-Oxobutanoate (R01001, EC 4.4.1.1). Catalysed by cystathionine gamma-lyase / homocysteine desulfhydrase: QRY57_21565.

[Cysteine biosynthesis, serine => cysteine (module M00021, complete in this genome)]
Step 1: L-Serine <=> O-Acetyl-L-serine. L-Serine + Acetyl-CoA <=> O-Acetyl-L-serine + CoA (R00586, EC 2.3.1.30). Catalysed by serine O-acetyltransferase: cysE (QRY57_02205).
Step 2: O-Acetyl-L-serine + Hydrogen sulfide => L-Cysteine. O-Acetyl-L-serine + Hydrogen sulfide <=> L-Cysteine + Acetate (R00897, EC 2.5.1.47). Catalysed by cysteine synthase: QRY57_00620, cysK (QRY57_02030), cysK (QRY57_10320).

[Further reactions]
  S-Adenosyl-L-methionine => S-Adenosyl-L-homocysteine. S-Adenosyl-L-methionine + DNA cytosine <=> S-Adenosyl-L-homocysteine + 5-Methylcytosine in DNA (R04858, EC 2.1.1.37). Catalysed by DNA (cytosine-5)-methyltransferase 1: dcm (QRY57_06520).
  L-Methionine => Methanethiol. L-Methionine + H2O <=> Methanethiol + Ammonia + 2-Oxobutanoate (R00654, EC 4.4.1.11). Catalysed by methionine-gamma-lyase: megL (QRY57_22885).
  Methanethiol => L-Methionine. O-Acetyl-L-homoserine + Methanethiol <=> L-Methionine + Acetate (R00651, EC 2.5.1.49). Catalysed by O-acetylhomoserine (thiol)-lyase: QRY57_26545.
  5'-Methylthioadenosine => 5'-S-Methyl-5'-thioinosine. 5'-Methylthioadenosine + H2O <=> 5'-S-Methyl-5'-thioinosine + Ammonia (R09660, EC 3.5.4.31). Catalysed by 5-methylthioadenosine/S-adenosylhomocysteine deaminase: QRY57_10470.
  1,2-Dihydroxy-5-(methylthio)pent-1-en-3-one => 3-(Methylthio)propanoate. 1,2-Dihydroxy-5-(methylthio)pent-1-en-3-one + Oxygen <=> 3-(Methylthio)propanoate + Formate + CO (R07363, EC 1.13.11.53). Catalysed by 1,2-dihydroxy-3-keto-5-methylthiopentene dioxygenase: QRY57_19980.
  S-Inosyl-L-homocysteine => S-Adenosyl-L-homocysteine. S-Adenosyl-L-homocysteine + H2O <=> S-Inosyl-L-homocysteine + Ammonia (R00193, EC 3.5.4.28). Catalysed by 5-methylthioadenosine/S-adenosylhomocysteine deaminase: QRY57_10470.
  L-Homoserine => O-Acetyl-L-homoserine. Acetyl-CoA + L-Homoserine <=> CoA + O-Acetyl-L-homoserine (R01776, EC 2.3.1.31). Catalysed by homoserine O-acetyltransferase/O-succinyltransferase: QRY57_23285; homoserine O-succinyltransferase/O-acetyltransferase: metA.
  O-Acetyl-L-homoserine => L-Homocysteine. O-Acetyl-L-homoserine + Hydrogen sulfide <=> L-Homocysteine + Acetate (R01287, EC 2.5.1.49). Catalysed by O-acetylhomoserine (thiol)-lyase: QRY57_26545.
  O-Acetyl-L-homoserine => L-Homocysteine. O-Acetyl-L-homoserine + Thiosulfate + Thioredoxin + H+ <=> L-Homocysteine + Sulfite + Thioredoxin disulfide + Acetate (R02026). Catalysed by cystathionine gamma-synthase: QRY57_21030; O-acetylhomoserine (thiol)-lyase: QRY57_26545.
  O-Acetyl-L-homoserine => L-Cystathionine. O-Acetyl-L-homoserine + L-Cysteine <=> L-Cystathionine + Acetate (R03217, EC 2.5.1.48). Catalysed by cystathionine gamma-synthase: QRY57_21030.
  O-Succinyl-L-homoserine => 2-Oxobutanoate. O-Succinyl-L-homoserine + H2O <=> 2-Oxobutanoate + Succinate + Ammonia (R00999, EC 2.5.1.48). Catalysed by cystathionine gamma-synthase: QRY57_21030.
  2-Oxobutanoate <=> (S)-2-Aminobutanoate. (S)-2-Aminobutanoate + 2-Oxoglutarate <=> 2-Oxobutanoate + L-Glutamate (R10991, EC 2.6.1.42). Catalysed by branched-chain amino acid aminotransferase: ilvE (QRY57_08750), ilvE (QRY57_10375).
  O-Succinyl-L-homoserine => L-Homocysteine. O-Succinyl-L-homoserine + Hydrogen sulfide <=> L-Homocysteine + Succinate (R01288, EC 2.5.1.48). Catalysed by cystathionine gamma-synthase: QRY57_21030.
  L-Cysteine <=> Pyruvate. L-Cysteine + H2O <=> Hydrogen sulfide + Pyruvate + Ammonia (R00782, EC 4.4.1.1, 4.4.1.13). Catalysed by cysteine-S-conjugate beta-lyase: metC; cysteine-S-conjugate beta-lyase: QRY57_24140; cystathionine gamma-lyase / homocysteine desulfhydrase: QRY57_21565.
  3-Sulfino-L-alanine => 3-Sulfinylpyruvate. 3-Sulfino-L-alanine + 2-Oxoglutarate <=> 3-Sulfinylpyruvate + L-Glutamate (R02619, EC 2.6.1.1). Catalysed by aspartate aminotransferase: aspB (QRY57_09500).
  Mercaptopyruvate => 3-Mercaptolactate. 3-Mercaptolactate + NAD+ <=> Mercaptopyruvate + NADH + H+ (R03104, EC 1.1.1.27). Catalysed by L-lactate dehydrogenase: QRY57_10990, QRY57_23945, QRY57_24660.
  Mercaptopyruvate => Pyruvate. Mercaptopyruvate + Thioredoxin <=> Hydrogen sulfide + Pyruvate + Thioredoxin disulfide (R03105, EC 2.8.1.2). Catalysed by thiosulfate/3-mercaptopyruvate sulfurtransferase: QRY57_09660.
  L-Cysteine <=> Mercaptopyruvate. L-Cysteine + 2-Oxoglutarate <=> Mercaptopyruvate + Glutamate (R00896, EC 2.6.1.1). Catalysed by aspartate aminotransferase: aspB.
  L-Cysteate <=> 3-Sulfopyruvate. L-Cysteate + 2-Oxoglutarate <=> 3-Sulfopyruvate + L-Glutamate (R02433, EC 2.6.1.1). Catalysed by aspartate aminotransferase: aspB.
  L-Cysteine <=> D-Cysteine (R00903, EC 5.1.1.10). Catalysed by amino-acid racemase: QRY57_12455, QRY57_23415.
  D-Cysteine => Pyruvate. D-Cysteine + H2O <=> Hydrogen sulfide + Ammonia + Pyruvate (R01874, EC 4.4.1.15). Catalysed by D-cysteine desulfhydrase: QRY57_15460.
  L-Cystine => Thiocysteine. L-Cystine + H2O <=> Pyruvate + Ammonia + Thiocysteine (R02408, EC 4.4.1.1, 4.4.1.13). Catalysed by cysteine-S-conjugate beta-lyase: metC; cysteine-S-conjugate beta-lyase: QRY57_24140; cystathionine gamma-lyase / homocysteine desulfhydrase: QRY57_21565.
  L-Serine => Dehydroalanine. L-Serine <=> Dehydroalanine + H2O (R00590, EC 4.3.1.17). Catalysed by L-serine dehydratase: sdaAA (QRY57_20480), sdaAB (QRY57_20485).
  O-Phospho-L-serine <=> 3-Phosphonooxypyruvate. O-Phospho-L-serine + 2-Oxoglutarate <=> 3-Phosphonooxypyruvate + L-Glutamate (R04173, EC 2.6.1.52). Catalysed by phosphoserine aminotransferase: serC (QRY57_15620).
  3-Phosphonooxypyruvate <=> 3-Phospho-D-glycerate. 3-Phospho-D-glycerate + NAD+ <=> 3-Phosphonooxypyruvate + NADH + H+ (R01513, EC 1.1.1.95). Catalysed by D-3-phosphoglycerate dehydrogenase / 2-oxoglutarate reductase: QRY57_15615.
  O-Phospho-L-serine => L-Cysteine. O-Phospho-L-serine + Hydrogen sulfide <=> L-Cysteine + Orthophosphate (R07274, EC 2.5.1.47). Catalysed by cysteine synthase: QRY57_00620, cysK.
  L-Methionine S-oxide => L-Methionine. L-Methionine + Thioredoxin disulfide + H2O <=> L-Methionine S-oxide + Thioredoxin (R02025, EC 1.8.4.14). Catalysed by L-methionine (R)-S-oxide reductase: QRY57_22880.
  (2R)-3-Sulfolactate <=> 3-Sulfopyruvate. (2R)-3-Sulfolactate + NAD+ <=> 3-Sulfopyruvate + NADH + H+ (R07136, EC 1.1.1.37). Catalysed by malate dehydrogenase: mdh (QRY57_22580).

[Compounds on the reference map, across all species]
S-Adenosyl-L-methionine; S-Adenosyl-L-homocysteine; Pyruvate; L-Alanine; L-Aspartate; Glutathione; Sulfate; L-Serine; L-Methionine; Sulfite; L-Cysteine; 2-Oxobutanoate; L-Homocysteine; 5'-Methylthioadenosine; 3-Phospho-D-glycerate; L-Homoserine; Hydrogen sulfide; Methanethiol; L-Aspartate 4-semialdehyde; L-Cystine; L-Cysteate; 3-Sulfino-L-alanine; D-Cysteine; Mercaptopyruvate; O-Acetyl-L-serine; O-Phospho-L-serine; O-Acetyl-L-homoserine; O-Phospho-L-homoserine; O-Succinyl-L-homoserine; S-Adenosylmethioninamine; 4-Methylthio-2-oxobutanoic acid; 1-Aminocyclopropane-1-carboxylate; L-Homocystine; Thiocysteine; Dehydroalanine; L-Cystathionine; (S)-2-Aminobutanoate; L-Methionine S-oxide; 4-Phospho-L-aspartate; 5-Methylthio-D-ribose; N-Formylmethionine; 3-Phosphonooxypyruvate; S-Inosyl-L-homocysteine; S-Ribosyl-L-homocysteine; S-Methyl-5-thio-D-ribose 1-phosphate; S-Methyl-5-thio-D-ribulose 1-phosphate; Nicotianamine; Aminoacyl-L-methionine; S-Glutathionyl-L-cysteine; 3-Sulfinylpyruvate; 3-Sulfopyruvate; 3-Mercaptolactate; S-Sulfo-L-cysteine; Ethylene; 3-(Methylthio)propanoate; Sulfur dioxide; 1-Deoxy-D-xylulose 5-phosphate; HSO3-; (S)-3-Sulfolactate; (2R)-3-Sulfolactate; 1,2-Dihydroxy-5-(methylthio)pent-1-en-3-one; 2,3-Diketo-5-methylthiopentyl-1-phosphate; 2-Hydroxy-3-keto-5-methylthiopentenyl-1-phosphate; N-Acyl-L-homoserine lactone; 5'-S-Methyl-5'-thioinosine; gamma-L-Glutamyl-L-2-aminobutyrate; Ophthalmate; S-Methyl-1-thio-D-xylulose 5-phosphate

[Modules complete in this genome]
  Cysteine biosynthesis, serine => cysteine (M00021)
  Methionine salvage pathway (M00034)
  Methionine biosynthesis, aspartate => homoserine => methionine (M00017)
  Cysteine biosynthesis, methionine => cysteine (M00609)

[Related pathways]
  Glycolysis / Gluconeogenesis; Alanine, aspartate and glutamate metabolism; Glycine, serine and threonine metabolism; Valine, leucine and isoleucine biosynthesis; Taurine and hypotaurine metabolism; Glutathione metabolism; Pyruvate metabolism; Propanoate metabolism; Pantothenate and CoA biosynthesis; Terpenoid backbone biosynthesis; Sulfur metabolism
